Organism: Saccharum spontaneum
Source: MapMan bin assignment (PLAZA 5.0)

Genes assigned to this bin (2):
- Sspon.07G0018300-4D
- Sspon.07G0018300-1A

MapMan bin: Cell wall organisation > pectin > rhamnogalacturonan I > modification and degradation > rhamnogalacturonan-I O-acetyltransferase (TBL)
Identifier: 21.3.2.2.2
Parent bin: Cell wall organisation > pectin > rhamnogalacturonan I > modification and degradation
